Cytosolic phospholipase A2 beta (Cytosolic phospholipase A2, PLA2G4A, UniProt Q1XD55)

Organism: Bos taurus
EC: 3.1.1.4; 3.1.1.5

Reactions catalysed
PC(18:3(9Z,12Z,15Z)/18:2(9Z,12Z)) => α-Linolenic acid + Linoleic acid
PC(14:0/20:4(5Z,8Z,11Z,14Z)) + Water <=> Arachidonic acid + LysoPC(14:0/0:0)
PC(16:0/16:0) => LysoPC(16:0/0:0)
PE(16:0/16:0) => LysoPE(16:0/0:0)

Regulation
Cytosolic phospholipase A2 beta activates (+) Arachidonic acid

Function
Selectively hydrolyzes arachidonyl phospholipids in the sn-2 position releasing arachidonic acid. Together with its lysophospholipid activity, it is implicated in the initiation of the inflammatory response (By similarity).